Phosphatidylglycerol biosynthesis in Regulus satrapa

Class: Phospholipid metabolism. Proteins placed by automatic annotation (unreviewed entries).

Sub-pathway: phosphatidylglycerol from CDP-diacylglycerol
Step 1 of 2: CDP-diacylglycerol--glycerol-3-phosphate 1-phosphatidyltransferase (EC 2.7.8.5). Genes: Pgs1 (REGSAT_R06821, A0A7K4XH35)
  a CDP-1,2-diacyl-sn-glycerol + sn-glycerol 3-phosphate = a 1,2-diacyl-sn-glycero-3-phospho-(1'-sn-glycero-3'-phosphate) + CMP + H(+) [RHEA:12593]
